MapMan bin: Coenzyme metabolism > iron-sulfur cluster assembly machinery > mitochondrial ISC system > transfer phase > assembly factor (INDL)
Species: Punica granatum
Database: MapMan bin assignment (PLAZA 5.0)
Identifier: 7.11.2.2.3
Parent bin: Coenzyme metabolism > iron-sulfur cluster assembly machinery > mitochondrial ISC system > transfer phase

Genes assigned to this bin (1):
- PGR031G2014
